Pathway: Biosynthesis of vancomycin group antibiotics - Arcobacter venerupis
KEGG pathway avp01055
Organism: Arcobacter venerupis (Prokaryotes > Bacteria > Campylobacterota > Arcobacter)
Projected from a reference pathway through KEGG orthologs, so not all of it need apply to this organism.
Class: Metabolism > Metabolism of terpenoids and polyketides

Reactions
* dTDP-glucose => dTDP-4-oxo-6-deoxy-D-glucose. dTDP-glucose <=> dTDP-4-oxo-6-deoxy-D-glucose + H2O (R06513, EC 4.2.1.46). Catalysed by dTDP-glucose 4,6-dehydratase: AVENP_0920.
* (S)-4-Hydroxymandelate => 4-Hydroxyphenylglyoxylate. (S)-4-Hydroxymandelate + Oxygen <=> 4-Hydroxyphenylglyoxylate + Hydrogen peroxide (R06633, EC 1.1.3.46). Catalysed by 4-hydroxymandelate oxidase: AVENP_0617.
